Organism: Paenibacillus tyrphae. Proteins placed by automatic annotation (unreviewed entries).

Sub-pathway: iminoaspartate from L-aspartate (oxidase route)
Step 1 of 1: L-aspartate oxidase (EC 1.4.3.16). Genes: ET33_21585 (A0A081NW92)
  L-aspartate + O2 = iminosuccinate + H2O2 [RHEA:25876]

Sub-pathway: nicotinate D-ribonucleotide from nicotinate
Step 1 of 1: nicotinate phosphoribosyltransferase (EC 6.3.4.21). Genes: ET33_19560 (A0A081P9S2)
  5-phospho-alpha-D-ribose 1-diphosphate + nicotinate + ATP + H2O = nicotinate beta-D-ribonucleotide + ADP + phosphate + diphosphate [RHEA:36163]

Sub-pathway: quinolinate from iminoaspartate
Step 1 of 1: quinolinate synthase (EC 2.5.1.72). Genes: nadA (ET33_21590, A0A081NW93)
  iminosuccinate + dihydroxyacetone phosphate = quinolinate + phosphate + 2 H2O + H(+) [RHEA:25888]

Sub-pathway: nicotinate D-ribonucleotide from quinolinate
Step 1 of 1: nicotinate-nucleotide diphosphorylase (carboxylating) (EC 2.4.2.19). Genes: ET33_21580 (A0A081NW91)
  nicotinate beta-D-ribonucleotide + CO2 + diphosphate = quinolinate + 5-phospho-alpha-D-ribose 1-diphosphate + 2 H(+) [RHEA:12733]

Sub-pathway: deamido-NAD(+) from nicotinate D-ribonucleotide
Step 1 of 1: nicotinate-nucleotide adenylyltransferase (EC 2.7.7.18). Genes: nadD (ET33_24880, A0A081P8U6)
  nicotinate beta-D-ribonucleotide + ATP + H(+) = deamido-NAD(+) + diphosphate [RHEA:22860]

Sub-pathway: NAD(+) from deamido-NAD(+) (ammonia route)
Step 1 of 1: NAD(+) synthase (EC 6.3.1.5). Genes: nadE (ET33_04695, A0A081P2S7)
  deamido-NAD(+) + NH4(+) + ATP = AMP + diphosphate + NAD(+) + H(+) [RHEA:21188]

Pathway: NAD(+) biosynthesis (cofactor biosynthesis) in Paenibacillus tyrphae.
